AMP biosynthesis via de novo pathway in Halorubrum aquaticum

Class: Purine metabolism. Proteins placed by automatic annotation (unreviewed entries).

Sub-pathway: AMP from IMP
Step 1 of 2: adenylosuccinate synthase (EC 6.3.4.4). Genes: purA (SAMN04488066_10124, A0A1I2Z040)
  IMP + L-aspartate + GTP = N(6)-(1,2-dicarboxyethyl)-AMP + GDP + phosphate + 2 H(+) [RHEA:15753]
